Organism: Niallia taxi. Proteins placed by automatic annotation (unreviewed entries).

Sub-pathway: 2-amino-4-hydroxy-6-hydroxymethyl-7,8-dihydropteridine diphosphate from 7,8-dihydroneopterin triphosphate
Step 3 of 4: dihydroneopterin aldolase (EC 4.1.2.25). Genes: folB (EM808_26390, A0A437K357)
  7,8-dihydroneopterin = 6-hydroxymethyl-7,8-dihydropterin + glycolaldehyde [RHEA:10540]
Step 4 of 4: 2-amino-4-hydroxy-6-hydroxymethyldihydropteridine diphosphokinase (EC 2.7.6.3). Genes: folK (EM808_26385, A0A3S2U6H8)
  6-hydroxymethyl-7,8-dihydropterin + ATP = (7,8-dihydropterin-6-yl)methyl diphosphate + AMP + H(+) [RHEA:11412]

Sub-pathway: 7,8-dihydrofolate from 2-amino-4-hydroxy-6-hydroxymethyl-7,8-dihydropteridine diphosphate and 4-aminobenzoate
Step 1 of 2: dihydropteroate synthase (EC 2.5.1.15). Genes: folP (EM808_26395, A0A437K3D2)
  (7,8-dihydropterin-6-yl)methyl diphosphate + 4-aminobenzoate = 7,8-dihydropteroate + diphosphate [RHEA:19949]

Sub-pathway: 5,6,7,8-tetrahydrofolate from 7,8-dihydrofolate
Step 1 of 1: dihydrofolate reductase (EC 1.5.1.3). Genes: EM808_08295 (A0A437KEM2)
  (6S)-5,6,7,8-tetrahydrofolate + NADP(+) = 7,8-dihydrofolate + NADPH + H(+) [RHEA:15009]

Pathway: tetrahydrofolate biosynthesis (cofactor biosynthesis) in Niallia taxi.
